Organism: Chryseobacterium polytrichastri. Proteins placed by automatic annotation (unreviewed entries).

Member: phenylacetate--CoA ligase (EC 6.2.1.30). Genes: SAMN05444267_10387 (A0A1M7GWX7)
  2-phenylacetate + ATP + CoA = phenylacetyl-CoA + AMP + diphosphate [RHEA:20956]

Pathway: phenylacetate degradation (aromatic compound metabolism) in Chryseobacterium polytrichastri.
